L-threonine biosynthesis in Hanseniaspora valbyensis NRRL Y-1626

Class: Amino-acid biosynthesis. Proteins placed by automatic annotation (unreviewed entries).

Sub-pathway: L-threonine from L-aspartate
Step 2 of 5: aspartate-semialdehyde dehydrogenase (EC 1.2.1.11). Genes: HANVADRAFT_28293 (A0A1B7T1P1)
  L-aspartate 4-semialdehyde + phosphate + NADP(+) = 4-phospho-L-aspartate + NADPH + H(+) [RHEA:24284]
Step 3 of 5: homoserine dehydrogenase (EC 1.1.1.3). Genes: HANVADRAFT_21176 (A0A1B7T7W1)
  L-homoserine + NADP(+) = L-aspartate 4-semialdehyde + NADPH + H(+) [RHEA:15761]
Step 4 of 5: homoserine kinase (EC 2.7.1.39). Genes: HANVADRAFT_52993 (A0A1B7TCT3)
  L-homoserine + ATP = O-phospho-L-homoserine + ADP + H(+) [RHEA:13985]
Step 5 of 5: threonine synthase (EC 4.2.3.1). Genes: HANVADRAFT_54244 (A0A1B7T839)
  O-phospho-L-homoserine + H2O = L-threonine + phosphate [RHEA:10840]
